Acetoin degradation in Paenibacillus sacheonensis

Class: Ketone degradation. Proteins placed by automatic annotation (unreviewed entries).

Other members. Genes: GT003_19320 (A0A7X4YRD8)
